Organism: Marinobacter persicus. Proteins placed by automatic annotation (unreviewed entries).

Other members. Genes: efp (SAMN05216429_101304, A0A1I3PU45)

Pathway: polypeptide chain elongation (protein biosynthesis) in Marinobacter persicus.
